Pathway: Purine metabolism - Micrococcus sp. KBS0714
KEGG pathway mick00230
Organism: Micrococcus sp. KBS0714 (Prokaryotes > Bacteria > Actinomycetota > Micrococcus)
Genes are placed on KEGG's reference pathway by orthology. The organism may not use every step.
Class: Metabolism > Nucleotide metabolism

De novo purine biosynthesis, PRPP + glutamine => IMP (module M00048, complete in this genome):
1) 5-Phospho-alpha-D-ribose 1-diphosphate + L-Glutamine => 5-Phosphoribosylamine. 5-Phosphoribosylamine + Diphosphate + L-Glutamate <=> L-Glutamine + 5-Phospho-alpha-D-ribose 1-diphosphate + H2O (R01072, EC 2.4.2.14). Catalysed by amidophosphoribosyltransferase: B1A86_00009250.
2) 5-Phosphoribosylamine => 5'-Phosphoribosylglycinamide. ATP + 5-Phosphoribosylamine + Glycine <=> ADP + Orthophosphate + 5'-Phosphoribosylglycinamide (R04144, EC 6.3.4.13). Catalysed by phosphoribosylamine---glycine ligase: purD (B1A86_00009205).
3) 5'-Phosphoribosylglycinamide => 5'-Phosphoribosyl-N-formylglycinamide. 10-Formyltetrahydrofolate + 5'-Phosphoribosylglycinamide <=> Tetrahydrofolate + 5'-Phosphoribosyl-N-formylglycinamide (R04325, EC 2.1.2.2). Catalysed by phosphoribosylglycinamide formyltransferase 1: B1A86_00001980.
4) 5'-Phosphoribosyl-N-formylglycinamide => 2-(Formamido)-N1-(5'-phosphoribosyl)acetamidine. ATP + 5'-Phosphoribosyl-N-formylglycinamide + L-Glutamine + H2O <=> ADP + Orthophosphate + 2-(Formamido)-N1-(5'-phosphoribosyl)acetamidine + L-Glutamate (R04463, EC 6.3.5.3). Catalysed by phosphoribosylformylglycinamidine synthase subunit PurS: purS (B1A86_00001055); phosphoribosylformylglycinamidine synthase subunit PurQ / glutaminase: purQ (B1A86_00001050); phosphoribosylformylglycinamidine synthase subunit PurL: purL (B1A86_00001045).
5) 2-(Formamido)-N1-(5'-phosphoribosyl)acetamidine => Aminoimidazole ribotide. ATP + 2-(Formamido)-N1-(5'-phosphoribosyl)acetamidine <=> ADP + Orthophosphate + Aminoimidazole ribotide (R04208, EC 6.3.3.1). Catalysed by phosphoribosylformylglycinamidine cyclo-ligase: B1A86_00009255.
6) Aminoimidazole ribotide => 5-Carboxyamino-1-(5-phospho-D-ribosyl)imidazole. ATP + Aminoimidazole ribotide + HCO3- <=> ADP + Orthophosphate + 5-Carboxyamino-1-(5-phospho-D-ribosyl)imidazole (R07404, EC 6.3.4.18). Catalysed by 5-(carboxyamino)imidazole ribonucleotide synthase: B1A86_00002375.
7) 5-Carboxyamino-1-(5-phospho-D-ribosyl)imidazole <=> 1-(5-Phospho-D-ribosyl)-5-amino-4-imidazolecarboxylate (R07405, EC 5.4.99.18). Catalysed by 5-(carboxyamino)imidazole ribonucleotide mutase: purE (B1A86_00002370).
8) 1-(5-Phospho-D-ribosyl)-5-amino-4-imidazolecarboxylate <=> 1-(5'-Phosphoribosyl)-5-amino-4-(N-succinocarboxamide)-imidazole. ATP + 1-(5-Phospho-D-ribosyl)-5-amino-4-imidazolecarboxylate + L-Aspartate <=> ADP + Orthophosphate + 1-(5'-Phosphoribosyl)-5-amino-4-(N-succinocarboxamide)-imidazole (R04591, EC 6.3.2.6). Catalysed by phosphoribosylaminoimidazole-succinocarboxamide synthase: B1A86_00009200.
9) 1-(5'-Phosphoribosyl)-5-amino-4-(N-succinocarboxamide)-imidazole <=> 1-(5'-Phosphoribosyl)-5-amino-4-imidazolecarboxamide. 1-(5'-Phosphoribosyl)-5-amino-4-(N-succinocarboxamide)-imidazole <=> Fumarate + 1-(5'-Phosphoribosyl)-5-amino-4-imidazolecarboxamide (R04559, EC 4.3.2.2). Catalysed by adenylosuccinate lyase: purB (B1A86_00010125).
10) 1-(5'-Phosphoribosyl)-5-amino-4-imidazolecarboxamide => 1-(5'-Phosphoribosyl)-5-formamido-4-imidazolecarboxamide. 10-Formyltetrahydrofolate + 1-(5'-Phosphoribosyl)-5-amino-4-imidazolecarboxamide <=> Tetrahydrofolate + 1-(5'-Phosphoribosyl)-5-formamido-4-imidazolecarboxamide (R04560, EC 2.1.2.3). Catalysed by phosphoribosylaminoimidazolecarboxamide formyltransferase / IMP cyclohydrolase: purH (B1A86_00001990).
11) 1-(5'-Phosphoribosyl)-5-formamido-4-imidazolecarboxamide <=> IMP. IMP + H2O <=> 1-(5'-Phosphoribosyl)-5-formamido-4-imidazolecarboxamide (R01127, EC 3.5.4.10). Catalysed by phosphoribosylaminoimidazolecarboxamide formyltransferase / IMP cyclohydrolase: purH.

Guanine ribonucleotide biosynthesis, IMP => GDP,GTP (module M00050, complete in this genome):
1) IMP => Xanthosine 5'-phosphate. IMP + NAD+ + H2O <=> Xanthosine 5'-phosphate + NADH + H+ (R01130, EC 1.1.1.205). Catalysed by IMP dehydrogenase: B1A86_00008240, guaB (B1A86_00008245).
2) Xanthosine 5'-phosphate => GMP. ATP + Xanthosine 5'-phosphate + Ammonia <=> AMP + Diphosphate + GMP (R01230, EC 6.3.5.2). Catalysed by GMP synthase (glutamine-hydrolysing): B1A86_00001355, guaA (B1A86_00008225). Alternatively: ATP + Xanthosine 5'-phosphate + L-Glutamine + H2O <=> AMP + Diphosphate + GMP + L-Glutamate (R01231, EC 6.3.5.2). Catalysed by GMP synthase (glutamine-hydrolysing): B1A86_00001355, guaA.
3) GMP <=> GDP. ATP + GMP <=> ADP + GDP (R00332, EC 2.7.4.8). Catalysed by guanylate kinase: B1A86_00006180.
4) GDP <=> GTP. ATP + GDP <=> ADP + GTP (R00330, EC 2.7.4.6). Catalysed by nucleoside-diphosphate kinase: B1A86_00004980.

Adenine ribonucleotide biosynthesis, IMP => ADP,ATP (module M00049, complete in this genome):
1) IMP => N6-(1,2-Dicarboxyethyl)-AMP. GTP + IMP + L-Aspartate <=> GDP + Orthophosphate + N6-(1,2-Dicarboxyethyl)-AMP (R01135, EC 6.3.4.4). Catalysed by adenylosuccinate synthase: B1A86_00000885.
2) N6-(1,2-Dicarboxyethyl)-AMP => AMP. N6-(1,2-Dicarboxyethyl)-AMP <=> Fumarate + AMP (R01083, EC 4.3.2.2). Catalysed by adenylosuccinate lyase: purB.
3) AMP <=> ADP. ATP + AMP <=> 2 ADP (R00127, EC 2.7.4.3). Catalysed by adenylate kinase: B1A86_00008475.
4) ADP <=> ATP. ATP + NDP <=> ADP + Nucleoside triphosphate (R00331, EC 2.7.4.6). Catalysed by nucleoside-diphosphate kinase: B1A86_00004980.

Deoxyribonucleotide biosynthesis, ADP/GDP/CDP/UDP => dATP/dGTP/dCTP/dUTP (module M00053, complete in this genome):
1) ADP => dADP. dADP + Thioredoxin disulfide + H2O <=> Thioredoxin + ADP (R02017, EC 1.17.4.1). Catalysed by ribonucleoside-diphosphate reductase alpha chain: nrdE (B1A86_00005125); ribonucleoside-diphosphate reductase beta chain: nrdF (B1A86_00005130).
2) dADP <=> dATP. ATP + dADP <=> ADP + dATP (R01137, EC 2.7.4.6). Catalysed by nucleoside-diphosphate kinase: B1A86_00004980.
3) New starting compound: GDP => dGDP. dGDP + Thioredoxin disulfide + H2O <=> GDP + Thioredoxin (R02019, EC 1.17.4.1). Catalysed by ribonucleoside-diphosphate reductase alpha chain: nrdE; ribonucleoside-diphosphate reductase beta chain: nrdF.
4) dGDP <=> dGTP. ATP + dGDP <=> ADP + dGTP (R01857, EC 2.7.4.6). Catalysed by nucleoside-diphosphate kinase: B1A86_00004980.
5) New starting compound: CDP => dCDP. dCDP + Thioredoxin disulfide + H2O <=> Thioredoxin + CDP (R02024, EC 1.17.4.1). Catalysed by ribonucleoside-diphosphate reductase alpha chain: nrdE; ribonucleoside-diphosphate reductase beta chain: nrdF.
6) dCDP => dCTP. ATP + dCDP <=> ADP + dCTP (R02326, EC 2.7.4.6). Catalysed by nucleoside-diphosphate kinase: B1A86_00004980.
7) New starting compound: UDP => dUDP. dUDP + Thioredoxin disulfide + H2O <=> Thioredoxin + UDP (R02018, EC 1.17.4.1). Catalysed by ribonucleoside-diphosphate reductase alpha chain: nrdE; ribonucleoside-diphosphate reductase beta chain: nrdF.
8) dUDP => dUTP. ATP + dUDP <=> ADP + dUTP (R02331, EC 2.7.4.6). Catalysed by nucleoside-diphosphate kinase: B1A86_00004980.

Adenine ribonucleotide degradation, AMP => Urate (module M00958, partly present):
1) AMP => IMP. Reaction R00181. No gene is listed for this step.
2) IMP => Inosine. IMP + H2O <=> Inosine + Orthophosphate (R01126, EC 3.1.3.5). Catalysed by 5'-nucleotidase: B1A86_00001520, B1A86_00001515.
3) From the substrate of step 1: AMP => Adenosine. AMP + H2O <=> Adenosine + Orthophosphate (R00183, EC 3.1.3.5). Catalysed by 5'-nucleotidase: B1A86_00001520, B1A86_00001515.
4) Adenosine => Inosine. Adenosine + H2O <=> Inosine + Ammonia (R01560, EC 3.5.4.4). Catalysed by adenosine deaminase: B1A86_00002220; purine-nucleoside/S-methyl-5'-thioadenosine phosphorylase / adenosine deaminase: B1A86_00006740.
5) Inosine <=> Hypoxanthine. Inosine + Orthophosphate <=> Hypoxanthine + alpha-D-Ribose 1-phosphate (R01863, EC 2.4.2.1). Catalysed by purine-nucleoside phosphorylase: B1A86_00002685; purine-nucleoside/S-methyl-5'-thioadenosine phosphorylase / adenosine deaminase: B1A86_00006740.
6) Hypoxanthine => Xanthine. Reaction R01768 or R01769. No gene is listed for this step.
7) Xanthine => Urate. Reaction R02103 or R02107. No gene is listed for this step.

Guanine ribonucleotide degradation, GMP => Urate (module M00959, partly present):
1) GMP => Guanosine. GMP + H2O <=> Guanosine + Orthophosphate (R01227, EC 3.1.3.5). Catalysed by 5'-nucleotidase: B1A86_00001520, B1A86_00001515.
2) Guanosine <=> Guanine. Guanosine + Orthophosphate <=> Guanine + alpha-D-Ribose 1-phosphate (R02147, EC 2.4.2.1). Catalysed by purine-nucleoside phosphorylase: B1A86_00002685; purine-nucleoside/S-methyl-5'-thioadenosine phosphorylase / adenosine deaminase: B1A86_00006740.
3) Guanine => Xanthine. Reaction R01676. No gene is listed for this step.
4) Xanthine => Urate. Reaction R02103 or R02107. No gene is listed for this step.

Further reactions:
  D-Ribose 5-phosphate => 5-Phospho-alpha-D-ribose 1-diphosphate. ATP + D-Ribose 5-phosphate <=> AMP + 5-Phospho-alpha-D-ribose 1-diphosphate (R01049, EC 2.7.6.1). Catalysed by ribose-phosphate pyrophosphokinase: B1A86_00002490.
  1-(5'-Phosphoribosyl)-5-amino-4-imidazolecarboxamide <=> 5-Amino-4-imidazolecarboxyamide. 1-(5'-Phosphoribosyl)-5-amino-4-imidazolecarboxamide + Diphosphate <=> 5-Amino-4-imidazolecarboxyamide + 5-Phospho-alpha-D-ribose 1-diphosphate (R04378, EC 2.4.2.7). Catalysed by adenine phosphoribosyltransferase: B1A86_00006900.
  Hypoxanthine => IMP. IMP + Diphosphate <=> Hypoxanthine + 5-Phospho-alpha-D-ribose 1-diphosphate (R01132, EC 2.4.2.8). Catalysed by hypoxanthine phosphoribosyltransferase: hpt (B1A86_00000355).
  Adenine <=> Deoxyadenosine. Deoxyadenosine + Orthophosphate <=> Adenine + 2-Deoxy-D-ribose 1-phosphate (R02557, EC 2.4.2.1). Catalysed by purine-nucleoside phosphorylase: B1A86_00002685.
  dAMP <=> dADP. ATP + dAMP <=> ADP + dADP (R01547, EC 2.7.4.3). Catalysed by adenylate kinase: B1A86_00008475.
  dAMP <=> Deoxyadenosine. dAMP + H2O <=> Deoxyadenosine + Orthophosphate (R02088, EC 3.1.3.5). Catalysed by 5'-nucleotidase: B1A86_00001520, B1A86_00001515.
  Deoxyadenosine => Deoxyinosine. Deoxyadenosine + H2O <=> Deoxyinosine + Ammonia (R02556, EC 3.5.4.4). Catalysed by adenosine deaminase: B1A86_00002220.
  Deoxyinosine <=> Hypoxanthine. Deoxyinosine + Orthophosphate <=> Hypoxanthine + 2-Deoxy-D-ribose 1-phosphate (R02748, EC 2.4.2.1). Catalysed by purine-nucleoside phosphorylase: B1A86_00002685.
  AMP <=> Adenine. AMP + Diphosphate <=> Adenine + 5-Phospho-alpha-D-ribose 1-diphosphate (R00190, EC 2.4.2.7). Catalysed by adenine phosphoribosyltransferase: B1A86_00006900.
  Inosine => Hypoxanthine. Inosine + H2O <=> Hypoxanthine + D-Ribose (R01770, EC 3.2.2.1). Catalysed by purine nucleosidase: B1A86_00003215.
  Adenosine => Adenine. Adenosine + H2O <=> Adenine + D-Ribose (R01245, EC 3.2.2.1). Catalysed by purine nucleosidase: B1A86_00003215.
  Adenosine <=> Adenine. Adenosine + Orthophosphate <=> Adenine + alpha-D-Ribose 1-phosphate (R01561, EC 2.4.2.1). Catalysed by purine-nucleoside phosphorylase: B1A86_00002685; purine-nucleoside/S-methyl-5'-thioadenosine phosphorylase / adenosine deaminase: B1A86_00006740.
  Xanthine => Xanthosine 5'-phosphate. Xanthosine 5'-phosphate + Diphosphate <=> Xanthine + 5-Phospho-alpha-D-ribose 1-diphosphate (R02142, EC 2.4.2.8). Catalysed by hypoxanthine phosphoribosyltransferase: hpt.
  Xanthosine 5'-phosphate => Xanthosine. Xanthosine 5'-phosphate + H2O <=> Xanthosine + Orthophosphate (R02719, EC 3.1.3.5). Catalysed by 5'-nucleotidase: B1A86_00001520, B1A86_00001515.
  Xanthosine => Xanthine. Xanthosine + H2O <=> Xanthine + D-Ribose (R02143, EC 3.2.2.1). Catalysed by purine nucleosidase: B1A86_00003215.
  Xanthosine <=> Xanthine. Xanthosine + Orthophosphate <=> Xanthine + alpha-D-Ribose 1-phosphate (R02297, EC 2.4.2.1). Catalysed by purine-nucleoside phosphorylase: B1A86_00002685.
  ADP => P1,P4-Bis(5'-adenosyl)tetraphosphate. ADP + ATP <=> Orthophosphate + P1,P4-Bis(5'-adenosyl)tetraphosphate (R00126, EC 2.7.7.53). Catalysed by ATP adenylyltransferase: B1A86_00005225.
  ATP => 3',5'-Cyclic AMP. ATP <=> 3',5'-Cyclic AMP + Diphosphate (R00089, EC 4.6.1.1). Catalysed by adenylate cyclase: B1A86_00002735.
  GMP => IMP. IMP + Ammonia + NADP+ <=> GMP + NADPH + H+ (R01134, EC 1.7.1.7). Catalysed by GMP reductase: B1A86_00003780.
  Guanosine => Guanine. Guanosine + H2O <=> Guanine + D-Ribose (R01677, EC 3.2.2.1). Catalysed by purine nucleosidase: B1A86_00003215.
  Guanine => GMP. GMP + Diphosphate <=> Guanine + 5-Phospho-alpha-D-ribose 1-diphosphate (R01229, EC 2.4.2.8). Catalysed by hypoxanthine phosphoribosyltransferase: hpt.
  dGTP => dGMP. dGTP + H2O <=> dGMP + Diphosphate (R01855, EC 3.6.1.-). Catalysed by XTP/dITP diphosphohydrolase: B1A86_00004075.
  dGMP <=> Deoxyguanosine. dGMP + H2O <=> Deoxyguanosine + Orthophosphate (R01968, EC 3.1.3.5). Catalysed by 5'-nucleotidase: B1A86_00001520, B1A86_00001515.
  dGMP <=> dGDP. ATP + dGMP <=> ADP + dGDP (R02090, EC 2.7.4.8). Catalysed by guanylate kinase: B1A86_00006180.
  N6-Succino-2-amino-2'-deoxyadenylate => dZMP. N6-Succino-2-amino-2'-deoxyadenylate <=> dZMP + Fumarate (R12851, EC 4.3.2.2). Catalysed by adenylosuccinate lyase: purB.
  dZMP => dZDP. dZMP + ATP <=> dZDP + ADP (R12852, EC 2.7.4.8). Catalysed by guanylate kinase: B1A86_00006180.
  dZDP => dZTP. dZDP + ATP <=> dZTP + ADP (R12853, EC 2.7.4.6). Catalysed by nucleoside-diphosphate kinase: B1A86_00004980.
  Deoxyguanosine <=> Guanine. Deoxyguanosine + Orthophosphate <=> Guanine + 2-Deoxy-D-ribose 1-phosphate (R01969, EC 2.4.2.1). Catalysed by purine-nucleoside phosphorylase: B1A86_00002685.
  dGTP => Deoxyguanosine. dGTP + H2O <=> Deoxyguanosine + Triphosphate (R01856, EC 3.1.5.1). Catalysed by dGTPase: B1A86_00002860.
  GTP => Guanosine 3'-diphosphate 5'-triphosphate. ATP + GTP <=> AMP + Guanosine 3'-diphosphate 5'-triphosphate (R00429, EC 2.7.6.5). Catalysed by GTP diphosphokinase / guanosine-3',5'-bis(diphosphate) 3'-diphosphatase: B1A86_00006330; GTP pyrophosphokinase: B1A86_00010895.
  Guanosine 3'-diphosphate 5'-triphosphate <=> Guanosine 3',5'-bis(diphosphate). Guanosine 3'-diphosphate 5'-triphosphate + H2O <=> Guanosine 3',5'-bis(diphosphate) + Orthophosphate (R03409, EC 3.6.1.11, 3.6.1.40). Catalysed by exopolyphosphatase / guanosine-5'-triphosphate,3'-diphosphate pyrophosphatase: B1A86_00002240, B1A86_00009060.
  Guanosine 3',5'-bis(diphosphate) <=> GDP. Guanosine 3',5'-bis(diphosphate) + H2O <=> GDP + Diphosphate (R00336, EC 3.1.7.2). Catalysed by GTP diphosphokinase / guanosine-3',5'-bis(diphosphate) 3'-diphosphatase: B1A86_00006330.
  GTP => 3',5'-Cyclic GMP. GTP <=> 3',5'-Cyclic GMP + Diphosphate (R00434, EC 4.6.1.1). Catalysed by adenylate cyclase: B1A86_00002735.
  IDP <=> ITP. ATP + IDP <=> ADP + ITP (R00722, EC 2.7.4.6). Catalysed by nucleoside-diphosphate kinase: B1A86_00004980.
  ITP => IMP. ITP + H2O <=> IMP + Diphosphate (R00720, EC 3.6.1.66). Catalysed by XTP/dITP diphosphohydrolase: B1A86_00004075.
  alpha-D-Ribose 1-phosphate <=> D-Ribose 5-phosphate (R01057, EC 5.4.2.2). Catalysed by phosphoglucomutase: B1A86_00000270.
  XTP => Xanthosine 5'-phosphate. XTP + H2O <=> Xanthosine 5'-phosphate + Diphosphate (R02720, EC 3.6.1.66). Catalysed by XTP/dITP diphosphohydrolase: B1A86_00004075.
  dIDP <=> dITP. ATP + dIDP <=> ADP + dITP (R03530, EC 2.7.4.6). Catalysed by nucleoside-diphosphate kinase: B1A86_00004980.
  dITP => 2'-Deoxyinosine 5'-phosphate. dITP + H2O <=> 2'-Deoxyinosine 5'-phosphate + Diphosphate (R03531, EC 3.6.1.66). Catalysed by XTP/dITP diphosphohydrolase: B1A86_00004075.
  Sulfate => Adenylyl sulfate. ATP + Sulfate <=> Diphosphate + Adenylyl sulfate (R00529, EC 2.7.7.4). Catalysed by sulfate adenylyltransferase subunit 1: B1A86_00004935; sulfate adenylyltransferase subunit 2: cysD (B1A86_00004930).
  Adenylyl sulfate => P1,P4-Bis(5'-adenosyl)tetraphosphate. Adenylyl sulfate + ATP <=> Sulfate + P1,P4-Bis(5'-adenosyl)tetraphosphate (R01618, EC 2.7.7.53). Catalysed by ATP adenylyltransferase: B1A86_00005225.

Compounds on the reference map, across all species:
ATP; ADP; CO2; Ammonia; AMP; GDP; Glycine; DNA; GTP; RNA; Glyoxylate; 3'-Phosphoadenylyl sulfate; Adenosine 3',5'-bisphosphate; Sulfate; L-Glutamine; ITP; Urea; IDP; D-Ribose 5-phosphate; 5-Phospho-alpha-D-ribose 1-diphosphate; IMP; dATP; GMP; Adenine; Carbamoyl phosphate; dADP; Oxalate; Adenosine; Adenylyl sulfate; Guanine; Hypoxanthine; dGTP; HCO3-; Inosine; ADP-ribose; Deoxyguanosine; dAMP; dGDP; dGMP; Urate; Xanthine; Guanosine; Allantoate; Deoxyadenosine; 3',5'-Cyclic AMP; (S)-Ureidoglycolate; alpha-D-Ribose 1-phosphate; Xanthosine 5'-phosphate; XTP; Oxalureate; 3',5'-Cyclic GMP; Guanosine 3',5'-bis(diphosphate); P1,P4-Bis(5'-adenosyl)tetraphosphate; P1,P4-Bis(5'-guanosyl) tetraphosphate; dIDP; dITP; 3'-AMP; Oxamate; Xanthosine; (S)-Ureidoglycine; (R)(-)-Allantoin; (S)-Allantoin; 2',3'-Cyclic AMP; N-Formiminoglycine; 5-Phosphoribosylamine; Aminoimidazole ribotide; Adenosine tetraphosphate; Inosine 5'-tetraphosphate; N6-(1,2-Dicarboxyethyl)-AMP; 5'-Phosphoribosylglycinamide; 5-Amino-4-imidazolecarboxyamide; 5'-Phosphoribosyl-N-formylglycinamide; P1,P4-Bis(5'-xanthosyl) tetraphosphate; Guanosine 3'-diphosphate 5'-triphosphate; 2-(Formamido)-N1-(5'-phosphoribosyl)acetamidine; 1-(5'-Phosphoribosyl)-5-amino-4-imidazolecarboxamide; 1-(5'-Phosphoribosyl)-5-formamido-4-imidazolecarboxamide; 1-(5-Phospho-D-ribosyl)-5-amino-4-imidazolecarboxylate; 1-(5'-Phosphoribosyl)-5-amino-4-(N-succinocarboxamide)-imidazole; 5-Aminoimidazole; Deoxyinosine; Urate-3-ribonucleoside; 5-Ureido-4-imidazole carboxylate; 5-Amino-4-imidazole carboxylate; Acetyl adenylate; Guanosine 3'-phosphate; 2',3'-Cyclic GMP; Imidazolone; 2'-Deoxyinosine 5'-phosphate; P1,P3-Bis(5'-adenosyl) triphosphate; 5'-Benzoylphosphoadenosine; 5'-Butyrylphosphoinosine; 5-Hydroxyisourate; 5-Hydroxy-2-oxo-4-ureido-2,5-dihydro-1H-imidazole-5-carboxylate; 5-Carboxyamino-1-(5-phospho-D-ribosyl)imidazole; N6-Succino-2-amino-2'-deoxyadenylate; dZMP; dZDP; dZTP; 8-Hydroxyadenine; 2,8-Dihydroxyadenine

Modules complete in this genome:
  De novo purine biosynthesis, PRPP + glutamine => IMP (M00048)
  Adenine ribonucleotide biosynthesis, IMP => ADP,ATP (M00049)
  Guanine ribonucleotide biosynthesis, IMP => GDP,GTP (M00050)
  Deoxyribonucleotide biosynthesis, ADP/GDP/CDP/UDP => dATP/dGTP/dCTP/dUTP (M00053)
  PRPP biosynthesis, ribose-5P => PRPP (M00005)

Related pathways:
  Pentose phosphate pathway; Arginine biosynthesis; Alanine, aspartate and glutamate metabolism; Glycine, serine and threonine metabolism; Histidine metabolism; Glyoxylate and dicarboxylate metabolism; Thiamine metabolism; Riboflavin metabolism; Folate biosynthesis
